abscisic acid biosynthesis

Organism: Ananas comosus
Source: PineappleCyc enzyme list, placed on PMN pathways by enzyme name (computationally predicted pathway/genome database)

Identifier: PWY-695
Synonyms: ABA synthesis
Pathway class: Abscisic Acid Biosynthesis
Linked pathways: 2-cis-abscisate -> abscisic acid degradation to phaseic acid -> abscisic acid degradation by glucosylation
Expected taxonomic range: Embryophyta
Evidence in the reference record: experimental
References: PMID 15862093, 12692318

Summary (from the reference record of this pathway):
Abscisic acid was initially thought to induce abscission of leaves. Now, however, abscission is known to be regulated by ethylene. Accumulation of ABA during seed development has been associated with maturation of the seed, development of desiccation tolerance and suppression of vivipary. Rapid increases of ABA has also been linked to water stress-induced closure of stomata. (Buchanan et al, Biochemistry and Molecular Biology of Plants).

Steps:
1. violaxanthin => trans-neoxanthin (EC 5.3.99.9; RXN1F-155)
   no enzyme is linked to this step in the database
2. trans-neoxanthin => 9'-cis-neoxanthin (EC 5.2.1; RXN-8074)
   no enzyme is linked to this step in the database
3. 9'-cis-neoxanthin + dioxygen => 2-cis,4-trans-xanthoxin + (3S,5R,6R)-3,5-dihydroxy-6,7-didehydro-5,6-dihydro-12'-apo-β-caroten-12'-al (EC 1.13.11.51; RXN-698)
   enzyme: 9-cis-epoxycarotenoid dioxygenase, encoded by Aco008734, Aco024680, Aco005114, Aco017051, Aco026967, Aco010814, Aco031352
4. 2-cis,4-trans-xanthoxin + NAD+ => (+)-cis-abscisic aldehyde + NADH + H+ (EC 1.1.1.288; 1.1.1.288-RXN)
   enzyme: xanthoxin dehydrogenase, encoded by Aco031679, Aco001608
5. (+)-cis-abscisic aldehyde + H2O + dioxygen => H+ + 2-cis-abscisate + hydrogen peroxide (EC 1.2.3.14; 1.2.3.14-RXN)
   no enzyme is linked to this step in the database

Genes (9): Aco008734, Aco024680, Aco005114, Aco017051, Aco026967, Aco010814, Aco031352, Aco031679, Aco001608
